Organism: Lentinula edodes. Proteins placed by automatic annotation (unreviewed entries).

Sub-pathway: CO(2) and NH(3) from urea (urease route)
Step 1 of 1: urease (EC 3.5.1.5). Genes: LENED_004649 (A0A1Q3E6U0)
  urea + 2 H2O + H(+) = hydrogencarbonate + 2 NH4(+) [RHEA:20557]

Pathway: urea degradation (nitrogen metabolism) in Lentinula edodes.
